D-alanine biosynthesis in Marilutibacter maris

Class: Amino-acid biosynthesis. Proteins placed by automatic annotation (unreviewed entries).

Sub-pathway: D-alanine from L-alanine
Step 1 of 1: alanine racemase (EC 5.1.1.1). Genes: C9I47_1512 (A0A2U9T3Z2)
  L-alanine = D-alanine [RHEA:20249]
